# Protein homeostasis > ubiquitin-proteasome system > ubiquitin-fold protein conjugation > Cullin-based ubiquitylation complexes > CUL3-BTB E3 ubiquitin ligase complexes > BTB/POZ substrate adaptor activities > substate adaptor (LRB)

Organism: Medicago truncatula
Source: MapMan bin assignment (PLAZA 5.0)

Genes assigned to this bin (1):
- Medtr8g028190

Identifier: 19.2.2.8.2.2.2
Parent bin: Protein homeostasis > ubiquitin-proteasome system > ubiquitin-fold protein conjugation > Cullin-based ubiquitylation complexes > CUL3-BTB E3 ubiquitin ligase complexes > BTB/POZ substrate adaptor activities
